D-alanine biosynthesis in Rivibacter subsaxonicus

Class: Amino-acid biosynthesis. Proteins placed by automatic annotation (unreviewed entries).

Sub-pathway: D-alanine from L-alanine
Step 1 of 1: alanine racemase (EC 5.1.1.1). Genes: EV670_1879 (A0A4Q7VWY9)
  L-alanine = D-alanine [RHEA:20249]
